Tetrahydrofolylpolyglutamate biosynthesis in Cyprinodon variegatus

Class: Cofactor biosynthesis. Proteins placed by automatic annotation (unreviewed entries).

Member: tetrahydrofolate synthase (EC 6.3.2.17). Genes: ENSCVAG00000022437.1 (A0A3Q2DIN5)
  (6S)-5,6,7,8-tetrahydrofolyl-(gamma-L-Glu)(n) + L-glutamate + ATP = (6S)-5,6,7,8-tetrahydrofolyl-(gamma-L-Glu)(n+1) + ADP + phosphate + H(+) [RHEA:10580]
